Organism: Effusibacillus lacus. Proteins placed by automatic annotation (unreviewed entries).

Sub-pathway: XMP from IMP
Step 1 of 1: IMP dehydrogenase (EC 1.1.1.205). Genes: guaB (EFBL_0327, A0A292YIX1)
  IMP + NAD(+) + H2O = XMP + NADH + H(+) [RHEA:11708]

Pathway: XMP biosynthesis via de novo pathway (purine metabolism) in Effusibacillus lacus.
